L-tryptophan biosynthesis in Thalassospira mesophila

Class: Amino-acid biosynthesis. Proteins placed by automatic annotation (unreviewed entries).

Sub-pathway: L-tryptophan from chorismate
Step 1 of 5: anthranilate synthase (EC 4.1.3.27). Genes: trpE (TMES_13160, A0A1Y2KZ94), TMES_16500 (A0A1Y2L072)
  chorismate + L-glutamine = anthranilate + pyruvate + L-glutamate + H(+) [RHEA:21732]
Step 2 of 5: anthranilate phosphoribosyltransferase (EC 2.4.2.18). Genes: trpD (TMES_13175, A0A1Y2KZS0)
  N-(5-phospho-beta-D-ribosyl)anthranilate + diphosphate = 5-phospho-alpha-D-ribose 1-diphosphate + anthranilate [RHEA:11768]
Step 3 of 5: phosphoribosylanthranilate isomerase (EC 5.3.1.24). Genes: trpF (TMES_16510, A0A1Y2KXH5)
  N-(5-phospho-beta-D-ribosyl)anthranilate = 1-(2-carboxyphenylamino)-1-deoxy-D-ribulose 5-phosphate [RHEA:21540]
Step 4 of 5: indole-3-glycerol-phosphate synthase (EC 4.1.1.48). Genes: trpC (TMES_13180, A0A1Y2KYY5)
  1-(2-carboxyphenylamino)-1-deoxy-D-ribulose 5-phosphate + H(+) = (1S,2R)-1-C-(indol-3-yl)glycerol 3-phosphate + CO2 + H2O [RHEA:23476]
Step 5 of 5: tryptophan synthase (EC 4.2.1.20). Genes: trpB (TMES_01315, A0A1Y2L3R8), trpA (TMES_01310, A0A1Y2L4Q7)
  (1S,2R)-1-C-(indol-3-yl)glycerol 3-phosphate + L-serine = D-glyceraldehyde 3-phosphate + L-tryptophan + H2O [RHEA:10532]
